Organism: Dolosigranulum pigrum KPL3911, genome GCF_017655965.1 (Bacilli); 1 of 1 orthologous groups of one pathway present.

- Eda, 2-keto-3-deoxy-6-phosphogluconate aldolase (COG0800; EC 4.1.2.14): FE337_RS02150 (WP_201711491.1, 212 aa), FE337_RS05425 (WP_077862516.1, 246 aa)
  2-dehydro-3-deoxy-6-phospho-D-gluconate = D-glyceraldehyde 3-phosphate + pyruvate

Pathway or system: Entner-Doudoroff pathway.
